Organism: Morus notabilis
Source: PlantRegMap
Method: promoter motif matches that lie in conserved elements or pass the FunTFBS conservation filter

Targets with a functional binding site (FunTFBS) (9):
L484_001206 L484_005915 L484_008341 L484_008342 L484_010998 L484_014469 L484_018901 L484_023658 L484_025892

Targets with a motif in a conserved element (112):
L484_002042, L484_012038, L484_006999, L484_005541, L484_025958, L484_025957, L484_011043, L484_014152, L484_013387, L484_012234, L484_025811, L484_021255, L484_004723, L484_022173, L484_017008, L484_022258, L484_027106, L484_012272, L484_026971, L484_002343, L484_002533, L484_025985, L484_007116, L484_001823, L484_016921,
L484_001365, L484_026189, L484_015955, L484_007826, L484_015920, L484_006694, L484_014464, L484_027735, L484_009562, L484_021581, L484_006279, L484_018763, L484_003579, L484_009539, L484_023061, L484_006143, L484_007277, L484_003138, L484_015227, L484_007656, L484_008351, L484_020469, L484_026704, L484_013373, L484_023275,
L484_016920, L484_008348, L484_018489, L484_003300, L484_021796, L484_013219, L484_006321, L484_012471, L484_021695, L484_008355, L484_001028, L484_012701, L484_017705, L484_008339, L484_013863, L484_022555, L484_014555, L484_027108, L484_024405, L484_021911, L484_012990, L484_017863, L484_012755, L484_002680, L484_012951,
L484_016280, L484_015950, L484_020003, L484_009560, L484_024999, hypothetical, L484_004231, L484_007250, L484_026204, L484_016632, L484_020392, L484_018686, L484_014467, L484_014126, L484_016757, L484_003888, L484_019696, L484_021664, L484_003882, L484_006183, L484_009064, L484_016105, L484_027566, L484_019941, L484_018488,
L484_015339, L484_002532, L484_018227, L484_018112, L484_017365, L484_019265, L484_023410, L484_008350, L484_007080, L484_024209, L484_017842, L484_014002

Regulon: L484_007080 targets
